Regulon: Sme2.5_00248.1_g00018.1 targets
Species: Solanum melongena
Database: PlantRegMap
Method: promoter scan with the factor's binding motif, no further support

Genes with the motif in their promoter (775):
Sme2.5_00002.1_g00028.1, Sme2.5_00003.1_g00040.1, Sme2.5_00003.1_g00058.1, Sme2.5_00006.1_g00014.1, Sme2.5_00006.1_g00027.1, Sme2.5_00006.1_g00031.1, Sme2.5_00006.1_g00032.1, Sme2.5_00007.1_g00024.1, Sme2.5_00008.1_g00029.1, Sme2.5_00010.1_g00030.1, Sme2.5_00010.1_g00031.1, Sme2.5_00015.1_g00022.1, Sme2.5_00016.1_g00021.1, Sme2.5_00017.1_g00027.1, Sme2.5_00018.1_g00033.1, Sme2.5_00022.1_g00011.1, Sme2.5_00024.1_g00005.1, Sme2.5_00024.1_g00010.1, Sme2.5_00026.1_g00026.1, Sme2.5_00027.1_g00014.1, Sme2.5_00027.1_g00015.1, Sme2.5_00030.1_g00015.1, Sme2.5_00033.1_g00020.1, Sme2.5_00038.1_g00005.1, Sme2.5_00039.1_g00025.1,
Sme2.5_00049.1_g00013.1, Sme2.5_00054.1_g00023.1, Sme2.5_00057.1_g00013.1, Sme2.5_00057.1_g00025.1, Sme2.5_00058.1_g00015.1, Sme2.5_00058.1_g00025.1, Sme2.5_00059.1_g00016.1, Sme2.5_00064.1_g00002.1, Sme2.5_00065.1_g00027.1, Sme2.5_00068.1_g00018.1, Sme2.5_00077.1_g00025.1, Sme2.5_00079.1_g00019.1, Sme2.5_00081.1_g00007.1, Sme2.5_00085.1_g00002.1, Sme2.5_00085.1_g00004.1, Sme2.5_00096.1_g00002.1, Sme2.5_00098.1_g00016.1, Sme2.5_00099.1_g00008.1, Sme2.5_00104.1_g00001.1, Sme2.5_00110.1_g00004.1, Sme2.5_00110.1_g00006.1, Sme2.5_00112.1_g00002.1, Sme2.5_00112.1_g00021.1, Sme2.5_00115.1_g00023.1, Sme2.5_00118.1_g00025.1,
Sme2.5_00125.1_g00018.1, Sme2.5_00138.1_g00002.1, Sme2.5_00139.1_g00010.1, Sme2.5_00142.1_g00007.1, Sme2.5_00146.1_g00005.1, Sme2.5_00159.1_g00007.1, Sme2.5_00162.1_g00001.1, Sme2.5_00162.1_g00005.1, Sme2.5_00175.1_g00018.1, Sme2.5_00188.1_g00009.1, Sme2.5_00188.1_g00026.1, Sme2.5_00190.1_g00009.1, Sme2.5_00190.1_g00015.1, Sme2.5_00211.1_g00017.1, Sme2.5_00215.1_g00001.1, Sme2.5_00215.1_g00004.1, Sme2.5_00236.1_g00003.1, Sme2.5_00237.1_g00005.1, Sme2.5_00250.1_g00002.1, Sme2.5_00255.1_g00015.1, Sme2.5_00259.1_g00009.1, Sme2.5_00264.1_g00011.1, Sme2.5_00295.1_g00004.1, Sme2.5_00296.1_g00002.1, Sme2.5_00296.1_g00003.1,
Sme2.5_00296.1_g00004.1, Sme2.5_00297.1_g00001.1, Sme2.5_00299.1_g00004.1, Sme2.5_00299.1_g00006.1, Sme2.5_00299.1_g00009.1, Sme2.5_00310.1_g00004.1, Sme2.5_00319.1_g00004.1, Sme2.5_00321.1_g00019.1, Sme2.5_00321.1_g00020.1, Sme2.5_00325.1_g00004.1, Sme2.5_00328.1_g00003.1, Sme2.5_00339.1_g00001.1, Sme2.5_00345.1_g00023.1, Sme2.5_00351.1_g00004.1, Sme2.5_00353.1_g00006.1, Sme2.5_00364.1_g00005.1, Sme2.5_00374.1_g00013.1, Sme2.5_00378.1_g00008.1, Sme2.5_00382.1_g00008.1, Sme2.5_00388.1_g00017.1, Sme2.5_00390.1_g00009.1, Sme2.5_00401.1_g00019.1, Sme2.5_00407.1_g00016.1, Sme2.5_00426.1_g00005.1, Sme2.5_00433.1_g00010.1,
Sme2.5_00439.1_g00008.1, Sme2.5_00439.1_g00009.1, Sme2.5_00439.1_g00015.1, Sme2.5_00441.1_g00004.1, Sme2.5_00441.1_g00016.1, Sme2.5_00446.1_g00025.1, Sme2.5_00450.1_g00016.1, Sme2.5_00458.1_g00012.1, Sme2.5_00468.1_g00027.1, Sme2.5_00484.1_g00007.1, Sme2.5_00488.1_g00026.1, Sme2.5_00492.1_g00009.1, Sme2.5_00496.1_g00010.1, Sme2.5_00499.1_g00004.1, Sme2.5_00499.1_g00021.1, Sme2.5_00499.1_g00022.1, Sme2.5_00502.1_g00010.1, Sme2.5_00504.1_g00001.1, Sme2.5_00504.1_g00002.1, Sme2.5_00515.1_g00003.1, Sme2.5_00517.1_g00015.1, Sme2.5_00528.1_g00019.1, Sme2.5_00528.1_g00020.1, Sme2.5_00531.1_g00017.1, Sme2.5_00543.1_g00007.1,
Sme2.5_00544.1_g00009.1, Sme2.5_00547.1_g00014.1, Sme2.5_00555.1_g00006.1, Sme2.5_00562.1_g00008.1, Sme2.5_00580.1_g00003.1, Sme2.5_00581.1_g00004.1, Sme2.5_00581.1_g00006.1, Sme2.5_00584.1_g00017.1, Sme2.5_00588.1_g00006.1, Sme2.5_00589.1_g00012.1, Sme2.5_00595.1_g00014.1, Sme2.5_00598.1_g00005.1, Sme2.5_00604.1_g00011.1, Sme2.5_00621.1_g00010.1, Sme2.5_00625.1_g00002.1, Sme2.5_00658.1_g00006.1, Sme2.5_00666.1_g00010.1, Sme2.5_00673.1_g00013.1, Sme2.5_00675.1_g00005.1, Sme2.5_00697.1_g00003.1, Sme2.5_00707.1_g00002.1, Sme2.5_00717.1_g00009.1, Sme2.5_00720.1_g00003.1, Sme2.5_00729.1_g00017.1, Sme2.5_00748.1_g00010.1,
Sme2.5_00753.1_g00011.1, Sme2.5_00765.1_g00006.1, Sme2.5_00776.1_g00005.1, Sme2.5_00776.1_g00008.1, Sme2.5_00779.1_g00008.1, Sme2.5_00785.1_g00001.1, Sme2.5_00788.1_g00001.1, Sme2.5_00788.1_g00002.1, Sme2.5_00789.1_g00021.1, Sme2.5_00790.1_g00002.1, Sme2.5_00792.1_g00006.1, Sme2.5_00810.1_g00028.1, Sme2.5_00810.1_g00029.1, Sme2.5_00815.1_g00009.1, Sme2.5_00819.1_g00005.1, Sme2.5_00834.1_g00006.1, Sme2.5_00835.1_g00007.1, Sme2.5_00842.1_g00001.1, Sme2.5_00842.1_g00002.1, Sme2.5_00862.1_g00011.1, Sme2.5_00893.1_g00005.1, Sme2.5_00900.1_g00010.1, Sme2.5_00917.1_g00005.1, Sme2.5_00929.1_g00002.1, Sme2.5_00931.1_g00002.1,
Sme2.5_00934.1_g00003.1, Sme2.5_00977.1_g00013.1, Sme2.5_00984.1_g00008.1, Sme2.5_00984.1_g00009.1, Sme2.5_00984.1_g00011.1, Sme2.5_00990.1_g00007.1, Sme2.5_00996.1_g00006.1, Sme2.5_00999.1_g00013.1, Sme2.5_01009.1_g00002.1, Sme2.5_01011.1_g00004.1, Sme2.5_01022.1_g00002.1, Sme2.5_01023.1_g00002.1, Sme2.5_01023.1_g00006.1, Sme2.5_01023.1_g00007.1, Sme2.5_01024.1_g00001.1, Sme2.5_01024.1_g00002.1, Sme2.5_01040.1_g00009.1, Sme2.5_01040.1_g00010.1, Sme2.5_01054.1_g00005.1, Sme2.5_01054.1_g00007.1, Sme2.5_01055.1_g00003.1, Sme2.5_01056.1_g00002.1, Sme2.5_01071.1_g00011.1, Sme2.5_01081.1_g00004.1, Sme2.5_01098.1_g00009.1,
Sme2.5_01099.1_g00013.1, Sme2.5_01105.1_g00009.1, Sme2.5_01143.1_g00008.1, Sme2.5_01163.1_g00012.1, Sme2.5_01170.1_g00013.1, Sme2.5_01175.1_g00010.1, Sme2.5_01208.1_g00002.1, Sme2.5_01216.1_g00007.1, Sme2.5_01218.1_g00004.1, Sme2.5_01222.1_g00008.1, Sme2.5_01232.1_g00006.1, Sme2.5_01233.1_g00002.1, Sme2.5_01233.1_g00013.1, Sme2.5_01254.1_g00004.1, Sme2.5_01255.1_g00007.1, Sme2.5_01265.1_g00008.1, Sme2.5_01284.1_g00008.1, Sme2.5_01286.1_g00005.1, Sme2.5_01290.1_g00007.1, Sme2.5_01301.1_g00002.1, Sme2.5_01326.1_g00004.1, Sme2.5_01338.1_g00007.1, Sme2.5_01347.1_g00010.1, Sme2.5_01355.1_g00010.1, Sme2.5_01365.1_g00013.1,
Sme2.5_01376.1_g00012.1, Sme2.5_01380.1_g00004.1, Sme2.5_01400.1_g00005.1, Sme2.5_01402.1_g00001.1, Sme2.5_01404.1_g00004.1, Sme2.5_01417.1_g00009.1, Sme2.5_01428.1_g00009.1, Sme2.5_01439.1_g00006.1, Sme2.5_01455.1_g00013.1, Sme2.5_01463.1_g00023.1, Sme2.5_01472.1_g00004.1, Sme2.5_01472.1_g00006.1, Sme2.5_01477.1_g00007.1, Sme2.5_01490.1_g00008.1, Sme2.5_01491.1_g00001.1, Sme2.5_01494.1_g00008.1, Sme2.5_01505.1_g00008.1, Sme2.5_01509.1_g00005.1, Sme2.5_01514.1_g00003.1, Sme2.5_01564.1_g00010.1, Sme2.5_01571.1_g00003.1, Sme2.5_01584.1_g00006.1, Sme2.5_01588.1_g00008.1, Sme2.5_01588.1_g00009.1, Sme2.5_01597.1_g00010.1,
Sme2.5_01613.1_g00005.1, Sme2.5_01629.1_g00002.1, Sme2.5_01634.1_g00001.1, Sme2.5_01646.1_g00001.1, Sme2.5_01654.1_g00004.1, Sme2.5_01665.1_g00007.1, Sme2.5_01675.1_g00003.1, Sme2.5_01688.1_g00006.1, Sme2.5_01702.1_g00004.1, Sme2.5_01703.1_g00006.1, Sme2.5_01710.1_g00001.1, Sme2.5_01723.1_g00005.1, Sme2.5_01725.1_g00005.1, Sme2.5_01725.1_g00010.1, Sme2.5_01745.1_g00010.1, Sme2.5_01757.1_g00004.1, Sme2.5_01763.1_g00009.1, Sme2.5_01772.1_g00007.1, Sme2.5_01815.1_g00004.1, Sme2.5_01862.1_g00007.1, Sme2.5_01868.1_g00008.1, Sme2.5_01894.1_g00011.1, Sme2.5_01894.1_g00012.1, Sme2.5_01897.1_g00005.1, Sme2.5_01898.1_g00005.1,
Sme2.5_01904.1_g00005.1, Sme2.5_01908.1_g00016.1, Sme2.5_01916.1_g00003.1, Sme2.5_01916.1_g00004.1, Sme2.5_01931.1_g00002.1, Sme2.5_01979.1_g00006.1, Sme2.5_02006.1_g00007.1, Sme2.5_02026.1_g00008.1, Sme2.5_02030.1_g00007.1, Sme2.5_02033.1_g00004.1, Sme2.5_02054.1_g00005.1, Sme2.5_02054.1_g00009.1, Sme2.5_02057.1_g00004.1, Sme2.5_02060.1_g00004.1, Sme2.5_02096.1_g00008.1, Sme2.5_02123.1_g00012.1, Sme2.5_02132.1_g00009.1, Sme2.5_02140.1_g00001.1, Sme2.5_02148.1_g00002.1, Sme2.5_02148.1_g00003.1, Sme2.5_02148.1_g00004.1, Sme2.5_02156.1_g00005.1, Sme2.5_02161.1_g00002.1, Sme2.5_02185.1_g00010.1, Sme2.5_02198.1_g00007.1,
Sme2.5_02208.1_g00002.1, Sme2.5_02232.1_g00005.1, Sme2.5_02235.1_g00008.1, Sme2.5_02267.1_g00009.1, Sme2.5_02268.1_g00006.1, Sme2.5_02273.1_g00001.1, Sme2.5_02284.1_g00007.1, Sme2.5_02308.1_g00008.1, Sme2.5_02309.1_g00015.1, Sme2.5_02309.1_g00017.1, Sme2.5_02311.1_g00005.1, Sme2.5_02316.1_g00003.1, Sme2.5_02319.1_g00007.1, Sme2.5_02319.1_g00008.1, Sme2.5_02328.1_g00005.1, Sme2.5_02330.1_g00010.1, Sme2.5_02333.1_g00002.1, Sme2.5_02334.1_g00007.1, Sme2.5_02344.1_g00010.1, Sme2.5_02368.1_g00005.1, Sme2.5_02377.1_g00009.1, Sme2.5_02393.1_g00004.1, Sme2.5_02394.1_g00004.1, Sme2.5_02398.1_g00004.1, Sme2.5_02398.1_g00009.1,
Sme2.5_02409.1_g00001.1, Sme2.5_02437.1_g00003.1, Sme2.5_02450.1_g00002.1, Sme2.5_02450.1_g00003.1, Sme2.5_02461.1_g00002.1, Sme2.5_02462.1_g00008.1, Sme2.5_02476.1_g00003.1, Sme2.5_02482.1_g00001.1, Sme2.5_02503.1_g00013.1, Sme2.5_02517.1_g00010.1, Sme2.5_02518.1_g00009.1, Sme2.5_02533.1_g00003.1, Sme2.5_02533.1_g00004.1, Sme2.5_02549.1_g00008.1, Sme2.5_02555.1_g00007.1, Sme2.5_02560.1_g00005.1, Sme2.5_02561.1_g00004.1, Sme2.5_02581.1_g00001.1, Sme2.5_02581.1_g00004.1, Sme2.5_02592.1_g00009.1, Sme2.5_02625.1_g00002.1, Sme2.5_02654.1_g00002.1, Sme2.5_02664.1_g00001.1, Sme2.5_02693.1_g00004.1, Sme2.5_02703.1_g00009.1,
Sme2.5_02734.1_g00001.1, Sme2.5_02734.1_g00002.1, Sme2.5_02736.1_g00005.1, Sme2.5_02736.1_g00006.1, Sme2.5_02745.1_g00006.1, Sme2.5_02774.1_g00001.1, Sme2.5_02829.1_g00009.1, Sme2.5_02837.1_g00010.1, Sme2.5_02837.1_g00011.1, Sme2.5_02845.1_g00012.1, Sme2.5_02847.1_g00004.1, Sme2.5_02855.1_g00001.1, Sme2.5_02857.1_g00004.1, Sme2.5_02888.1_g00001.1, Sme2.5_02903.1_g00003.1, Sme2.5_02907.1_g00006.1, Sme2.5_02926.1_g00003.1, Sme2.5_02948.1_g00009.1, Sme2.5_02956.1_g00003.1, Sme2.5_02957.1_g00001.1, Sme2.5_02985.1_g00005.1, Sme2.5_02994.1_g00011.1, Sme2.5_02995.1_g00001.1, Sme2.5_03010.1_g00004.1, Sme2.5_03016.1_g00007.1,
Sme2.5_03055.1_g00008.1, Sme2.5_03078.1_g00004.1, Sme2.5_03114.1_g00003.1, Sme2.5_03140.1_g00007.1, Sme2.5_03147.1_g00002.1, Sme2.5_03148.1_g00007.1, Sme2.5_03157.1_g00004.1, Sme2.5_03157.1_g00008.1, Sme2.5_03248.1_g00003.1, Sme2.5_03329.1_g00006.1, Sme2.5_03362.1_g00003.1, Sme2.5_03362.1_g00004.1, Sme2.5_03365.1_g00006.1, Sme2.5_03381.1_g00003.1, Sme2.5_03390.1_g00001.1, Sme2.5_03412.1_g00007.1, Sme2.5_03431.1_g00001.1, Sme2.5_03432.1_g00007.1, Sme2.5_03438.1_g00002.1, Sme2.5_03460.1_g00004.1, Sme2.5_03474.1_g00004.1, Sme2.5_03480.1_g00003.1, Sme2.5_03494.1_g00001.1, Sme2.5_03497.1_g00007.1, Sme2.5_03504.1_g00004.1,
Sme2.5_03510.1_g00001.1, Sme2.5_03530.1_g00005.1, Sme2.5_03548.1_g00005.1, Sme2.5_03557.1_g00001.1, Sme2.5_03559.1_g00003.1, Sme2.5_03561.1_g00001.1, Sme2.5_03576.1_g00006.1, Sme2.5_03601.1_g00002.1, Sme2.5_03671.1_g00002.1, Sme2.5_03685.1_g00004.1, Sme2.5_03692.1_g00002.1, Sme2.5_03698.1_g00011.1, Sme2.5_03715.1_g00006.1, Sme2.5_03719.1_g00002.1, Sme2.5_03768.1_g00005.1, Sme2.5_03768.1_g00006.1, Sme2.5_03773.1_g00005.1, Sme2.5_03793.1_g00004.1, Sme2.5_03834.1_g00001.1, Sme2.5_03842.1_g00004.1, Sme2.5_03842.1_g00005.1, Sme2.5_03870.1_g00002.1, Sme2.5_03870.1_g00005.1, Sme2.5_03882.1_g00003.1, Sme2.5_03884.1_g00003.1,
Sme2.5_03891.1_g00007.1, Sme2.5_03935.1_g00004.1, Sme2.5_03955.1_g00001.1, Sme2.5_03955.1_g00002.1, Sme2.5_03979.1_g00002.1, Sme2.5_04043.1_g00003.1, Sme2.5_04048.1_g00006.1, Sme2.5_04058.1_g00007.1, Sme2.5_04084.1_g00004.1, Sme2.5_04084.1_g00005.1, Sme2.5_04084.1_g00006.1, Sme2.5_04094.1_g00001.1, Sme2.5_04140.1_g00002.1, Sme2.5_04155.1_g00001.1, Sme2.5_04222.1_g00001.1, Sme2.5_04231.1_g00004.1, Sme2.5_04231.1_g00005.1, Sme2.5_04251.1_g00007.1, Sme2.5_04287.1_g00006.1, Sme2.5_04292.1_g00006.1, Sme2.5_04329.1_g00003.1, Sme2.5_04391.1_g00005.1, Sme2.5_04405.1_g00001.1, Sme2.5_04406.1_g00003.1, Sme2.5_04423.1_g00003.1,
Sme2.5_04458.1_g00003.1, Sme2.5_04459.1_g00002.1, Sme2.5_04532.1_g00003.1, Sme2.5_04615.1_g00004.1, Sme2.5_04666.1_g00004.1, Sme2.5_04697.1_g00006.1, Sme2.5_04698.1_g00003.1, Sme2.5_04723.1_g00004.1, Sme2.5_04728.1_g00004.1, Sme2.5_04728.1_g00005.1, Sme2.5_04736.1_g00003.1, Sme2.5_04759.1_g00010.1, Sme2.5_04759.1_g00012.1, Sme2.5_04761.1_g00002.1, Sme2.5_04785.1_g00005.1, Sme2.5_04786.1_g00002.1, Sme2.5_04794.1_g00005.1, Sme2.5_04795.1_g00004.1, Sme2.5_04816.1_g00009.1, Sme2.5_04830.1_g00005.1, Sme2.5_04844.1_g00001.1, Sme2.5_04873.1_g00003.1, Sme2.5_04891.1_g00001.1, Sme2.5_04898.1_g00003.1, Sme2.5_04906.1_g00001.1,
Sme2.5_04909.1_g00003.1, Sme2.5_04912.1_g00007.1, Sme2.5_04914.1_g00007.1, Sme2.5_04941.1_g00002.1, Sme2.5_04970.1_g00001.1, Sme2.5_05028.1_g00007.1, Sme2.5_05036.1_g00005.1, Sme2.5_05052.1_g00002.1, Sme2.5_05083.1_g00004.1, Sme2.5_05095.1_g00002.1, Sme2.5_05103.1_g00004.1, Sme2.5_05127.1_g00005.1, Sme2.5_05193.1_g00002.1, Sme2.5_05266.1_g00002.1, Sme2.5_05293.1_g00002.1, Sme2.5_05303.1_g00006.1, Sme2.5_05308.1_g00002.1, Sme2.5_05316.1_g00007.1, Sme2.5_05316.1_g00008.1, Sme2.5_05323.1_g00001.1, Sme2.5_05372.1_g00005.1, Sme2.5_05376.1_g00002.1, Sme2.5_05379.1_g00004.1, Sme2.5_05409.1_g00001.1, Sme2.5_05444.1_g00005.1,
Sme2.5_05444.1_g00006.1, Sme2.5_05481.1_g00002.1, Sme2.5_05530.1_g00004.1, Sme2.5_05567.1_g00007.1, Sme2.5_05592.1_g00001.1, Sme2.5_05592.1_g00004.1, Sme2.5_05595.1_g00001.1, Sme2.5_05616.1_g00001.1, Sme2.5_05651.1_g00002.1, Sme2.5_05669.1_g00001.1, Sme2.5_05704.1_g00001.1, Sme2.5_05722.1_g00005.1, Sme2.5_05739.1_g00001.1, Sme2.5_05739.1_g00002.1, Sme2.5_05749.1_g00002.1, Sme2.5_05749.1_g00005.1, Sme2.5_05785.1_g00007.1, Sme2.5_05801.1_g00001.1, Sme2.5_05937.1_g00001.1, Sme2.5_05946.1_g00006.1, Sme2.5_06157.1_g00003.1, Sme2.5_06185.1_g00004.1, Sme2.5_06252.1_g00001.1, Sme2.5_06290.1_g00004.1, Sme2.5_06311.1_g00002.1,
Sme2.5_06327.1_g00004.1, Sme2.5_06347.1_g00002.1, Sme2.5_06367.1_g00001.1, Sme2.5_06381.1_g00003.1, Sme2.5_06385.1_g00006.1, Sme2.5_06433.1_g00007.1, Sme2.5_06449.1_g00002.1, Sme2.5_06463.1_g00003.1, Sme2.5_06538.1_g00003.1, Sme2.5_06606.1_g00001.1, Sme2.5_06630.1_g00008.1, Sme2.5_06644.1_g00001.1, Sme2.5_06809.1_g00002.1, Sme2.5_06834.1_g00001.1, Sme2.5_06900.1_g00001.1, Sme2.5_06927.1_g00006.1, Sme2.5_06929.1_g00001.1, Sme2.5_06968.1_g00004.1, Sme2.5_06995.1_g00001.1, Sme2.5_06995.1_g00002.1, Sme2.5_07009.1_g00001.1, Sme2.5_07009.1_g00002.1, Sme2.5_07014.1_g00005.1, Sme2.5_07055.1_g00014.1, Sme2.5_07100.1_g00001.1,
Sme2.5_07100.1_g00004.1, Sme2.5_07100.1_g00005.1, Sme2.5_07102.1_g00004.1, Sme2.5_07274.1_g00002.1, Sme2.5_07285.1_g00003.1, Sme2.5_07293.1_g00006.1, Sme2.5_07320.1_g00003.1, Sme2.5_07370.1_g00002.1, Sme2.5_07406.1_g00002.1, Sme2.5_07463.1_g00005.1, Sme2.5_07580.1_g00001.1, Sme2.5_07580.1_g00002.1, Sme2.5_07684.1_g00004.1, Sme2.5_07712.1_g00001.1, Sme2.5_07712.1_g00002.1, Sme2.5_07802.1_g00001.1, Sme2.5_08058.1_g00006.1, Sme2.5_08108.1_g00004.1, Sme2.5_08122.1_g00001.1, Sme2.5_08144.1_g00003.1, Sme2.5_08155.1_g00004.1, Sme2.5_08179.1_g00001.1, Sme2.5_08196.1_g00003.1, Sme2.5_08196.1_g00004.1, Sme2.5_08243.1_g00003.1,
Sme2.5_08253.1_g00003.1, Sme2.5_08267.1_g00002.1, Sme2.5_08368.1_g00003.1, Sme2.5_08431.1_g00002.1, Sme2.5_08713.1_g00001.1, Sme2.5_08719.1_g00001.1, Sme2.5_08746.1_g00001.1, Sme2.5_08796.1_g00002.1, Sme2.5_08918.1_g00003.1, Sme2.5_09027.1_g00001.1, Sme2.5_09142.1_g00001.1, Sme2.5_09166.1_g00003.1, Sme2.5_09253.1_g00002.1, Sme2.5_09253.1_g00003.1, Sme2.5_09358.1_g00003.1, Sme2.5_09372.1_g00003.1, Sme2.5_09433.1_g00001.1, Sme2.5_09478.1_g00002.1, Sme2.5_09497.1_g00003.1, Sme2.5_09527.1_g00003.1, Sme2.5_09604.1_g00002.1, Sme2.5_09662.1_g00008.1, Sme2.5_09694.1_g00001.1, Sme2.5_09773.1_g00003.1, Sme2.5_09774.1_g00002.1,
Sme2.5_09788.1_g00005.1, Sme2.5_09833.1_g00002.1, Sme2.5_09898.1_g00002.1, Sme2.5_09901.1_g00003.1, Sme2.5_09908.1_g00001.1, Sme2.5_09942.1_g00001.1, Sme2.5_10051.1_g00003.1, Sme2.5_10140.1_g00003.1, Sme2.5_10165.1_g00002.1, Sme2.5_10216.1_g00001.1, Sme2.5_10268.1_g00001.1, Sme2.5_10352.1_g00005.1, Sme2.5_10393.1_g00003.1, Sme2.5_10393.1_g00004.1, Sme2.5_10432.1_g00001.1, Sme2.5_10454.1_g00001.1, Sme2.5_10463.1_g00003.1, Sme2.5_10512.1_g00002.1, Sme2.5_10525.1_g00002.1, Sme2.5_10590.1_g00001.1, Sme2.5_10712.1_g00004.1, Sme2.5_10820.1_g00001.1, Sme2.5_10823.1_g00002.1, Sme2.5_10903.1_g00002.1, Sme2.5_10903.1_g00003.1,
Sme2.5_10959.1_g00002.1, Sme2.5_10969.1_g00003.1, Sme2.5_11068.1_g00001.1, Sme2.5_11115.1_g00001.1, Sme2.5_11202.1_g00004.1, Sme2.5_11335.1_g00001.1, Sme2.5_11379.1_g00006.1, Sme2.5_11490.1_g00001.1, Sme2.5_11491.1_g00001.1, Sme2.5_11520.1_g00002.1, Sme2.5_11715.1_g00001.1, Sme2.5_11732.1_g00001.1, Sme2.5_11881.1_g00001.1, Sme2.5_11906.1_g00001.1, Sme2.5_11932.1_g00003.1, Sme2.5_11932.1_g00004.1, Sme2.5_11971.1_g00001.1, Sme2.5_11981.1_g00001.1, Sme2.5_11995.1_g00001.1, Sme2.5_12086.1_g00001.1, Sme2.5_12093.1_g00001.1, Sme2.5_12114.1_g00006.1, Sme2.5_12140.1_g00001.1, Sme2.5_12140.1_g00005.1, Sme2.5_12245.1_g00001.1,
Sme2.5_12245.1_g00002.1, Sme2.5_12261.1_g00003.1, Sme2.5_12297.1_g00001.1, Sme2.5_12345.1_g00001.1, Sme2.5_12397.1_g00001.1, Sme2.5_12479.1_g00003.1, Sme2.5_12519.1_g00003.1, Sme2.5_12534.1_g00003.1, Sme2.5_12621.1_g00001.1, Sme2.5_12668.1_g00001.1, Sme2.5_12699.1_g00003.1, Sme2.5_12699.1_g00004.1, Sme2.5_12711.1_g00002.1, Sme2.5_12748.1_g00001.1, Sme2.5_12894.1_g00001.1, Sme2.5_12990.1_g00001.1, Sme2.5_13229.1_g00001.1, Sme2.5_13252.1_g00002.1, Sme2.5_13361.1_g00001.1, Sme2.5_13386.1_g00003.1, Sme2.5_13421.1_g00001.1, Sme2.5_13549.1_g00002.1, Sme2.5_13610.1_g00002.1, Sme2.5_13637.1_g00001.1, Sme2.5_13790.1_g00003.1,
Sme2.5_13805.1_g00002.1, Sme2.5_13946.1_g00002.1, Sme2.5_14042.1_g00002.1, Sme2.5_14211.1_g00002.1, Sme2.5_14335.1_g00001.1, Sme2.5_14465.1_g00001.1, Sme2.5_14501.1_g00002.1, Sme2.5_14507.1_g00002.1, Sme2.5_14517.1_g00001.1, Sme2.5_14554.1_g00003.1, Sme2.5_14646.1_g00001.1, Sme2.5_14803.1_g00001.1, Sme2.5_14919.1_g00002.1, Sme2.5_14940.1_g00002.1, Sme2.5_15053.1_g00003.1, Sme2.5_15184.1_g00003.1, Sme2.5_15286.1_g00003.1, Sme2.5_15331.1_g00001.1, Sme2.5_15485.1_g00001.1, Sme2.5_15653.1_g00001.1, Sme2.5_15690.1_g00002.1, Sme2.5_15692.1_g00002.1, Sme2.5_15755.1_g00001.1, Sme2.5_15786.1_g00001.1, Sme2.5_15808.1_g00001.1,
Sme2.5_15820.1_g00001.1, Sme2.5_15833.1_g00001.1, Sme2.5_15882.1_g00001.1, Sme2.5_15904.1_g00002.1, Sme2.5_15918.1_g00001.1, Sme2.5_16010.1_g00001.1, Sme2.5_16150.1_g00002.1, Sme2.5_16362.1_g00001.1, Sme2.5_16581.1_g00002.1, Sme2.5_16790.1_g00002.1, Sme2.5_16844.1_g00001.1, Sme2.5_17139.1_g00001.1, Sme2.5_17228.1_g00001.1, Sme2.5_17280.1_g00001.1, Sme2.5_17350.1_g00001.1, Sme2.5_17446.1_g00001.1, Sme2.5_17549.1_g00001.1, Sme2.5_17749.1_g00001.1, Sme2.5_17806.1_g00001.1, Sme2.5_17853.1_g00001.1, Sme2.5_18085.1_g00001.1, Sme2.5_18179.1_g00001.1, Sme2.5_18338.1_g00003.1, Sme2.5_18338.1_g00004.1, Sme2.5_18361.1_g00001.1,
Sme2.5_18597.1_g00001.1, Sme2.5_18847.1_g00002.1, Sme2.5_18878.1_g00002.1, Sme2.5_18940.1_g00002.1, Sme2.5_19069.1_g00001.1, Sme2.5_19069.1_g00002.1, Sme2.5_19240.1_g00002.1, Sme2.5_19351.1_g00001.1, Sme2.5_19685.1_g00001.1, Sme2.5_20362.1_g00001.1, Sme2.5_20363.1_g00002.1, Sme2.5_20464.1_g00001.1, Sme2.5_20965.1_g00001.1, Sme2.5_21000.1_g00001.1, Sme2.5_21048.1_g00001.1, Sme2.5_21175.1_g00001.1, Sme2.5_21554.1_g00001.1, Sme2.5_21654.1_g00001.1, Sme2.5_21782.1_g00001.1, Sme2.5_22075.1_g00001.1, Sme2.5_22153.1_g00001.1, Sme2.5_22444.1_g00001.1, Sme2.5_22559.1_g00001.1, Sme2.5_22805.1_g00001.1, Sme2.5_23060.1_g00001.1,
Sme2.5_23723.1_g00001.1, Sme2.5_23923.1_g00001.1, Sme2.5_23961.1_g00001.1, Sme2.5_24073.1_g00001.1, Sme2.5_24245.1_g00002.1, Sme2.5_24370.1_g00001.1, Sme2.5_25268.1_g00001.1, Sme2.5_25417.1_g00001.1, Sme2.5_25764.1_g00001.1, Sme2.5_26878.1_g00001.1, Sme2.5_27484.1_g00001.1, Sme2.5_28045.1_g00001.1, Sme2.5_28213.1_g00001.1, Sme2.5_28578.1_g00001.1, Sme2.5_29746.1_g00001.1, Sme2.5_29970.1_g00001.1, Sme2.5_30257.1_g00001.1, Sme2.5_30403.1_g00001.1, Sme2.5_30625.1_g00001.1, Sme2.5_30726.1_g00001.1, Sme2.5_30905.1_g00001.1, Sme2.5_31722.1_g00001.1, Sme2.5_32012.1_g00001.1, Sme2.5_32954.1_g00001.1, Sme2.5_33147.1_g00001.1
